Strigolactone biosynthesis

Organism: Triticum urartu
Source: Plant Reactome R-TUR-5367729; GO: strigolactone biosynthetic process (GO:1901601)

Inferred computationally, by protein orthology, from the curated rice pathway; names of forms and residue numbers follow that pathway's proteins.

Part of: Hormone signaling, transport, and metabolism; Strigolactone signaling

Steps (the source gives no order; links and order are inferred where one step's product is used by another):

Reaction 1: beta-carotene [plastid stroma]->9-cis-beta-carotene [plastid stroma]
beta-carotene => 9-cis-beta-carotene
Compartment: plastid stroma
Enzyme or catalyst: TuG1812G0700004540.01, cis-trans isomerase activity (EC 5.2)
Leads to: step 2

Reaction 2: 9-cis-beta-carotene [plastid stroma]->9-cis-10'-apo-beta-carotenal [plastid stroma]
9-cis-beta-carotene + O2 => 9-cis-10'-apo-beta-carotenal + beta-ionone
Compartment: plastid stroma
Enzyme or catalyst: TuG1812G0200004646.01, oxidoreductase activity, acting on single donors with incorporation of molecular oxygen, incorporation of two atoms of oxygen (EC 1.13.11)
Leads to: step 3

Reaction 3: 9-cis-10'-apo-beta-carotenal [plastid stroma]->(2E,4E,6E)-7-hydroxy-4-methylhepta-2,4,6-trienal [plastid stroma]
9-cis-10'-apo-beta-carotenal + 2 O2 => (2E,4E,6E)-7-hydroxy-4-methylhepta-2,4,6-trienal + carlactone
Compartment: plastid stroma
Enzyme or catalyst: CCD8, oxidoreductase activity, acting on single donors with incorporation of molecular oxygen, incorporation of two atoms of oxygen (EC 1.13.11)
Where:
  CCD8 = any of Homologues of CCD8 (LOC_Os01g54270), TuG1812G0200000764.01
  Homologues of CCD8 (LOC_Os01g54270) = any of LOC125530689, LOC125548561, TuG1812G0300000853.01

Reaction 4: carlactone [cytosol]->strigolactone [cytosol]
carlactone => strigolactone
Compartment: cytosol
Enzyme or catalyst: Homologues of MAX1-like (LOC_Os01g50580), oxidoreductase activity, acting on paired donors, with incorporation or reduction of molecular oxygen, NAD(P)H as one donor, and incorporation of one atom of oxygen (EC 1.14.13)
Where:
  Homologues of MAX1-like (LOC_Os01g50580) = any of TuG1812G0300005009.01, TuG1812G0300004967.01

Members (8): LOC125530689, LOC125548561, TuG1812G0200000764.01, TuG1812G0200004646.01, TuG1812G0300000853.01, TuG1812G0300004967.01, TuG1812G0300005009.01, TuG1812G0700004540.01